Thiamine diphosphate biosynthesis in Mycoplasmopsis mustelae

Class: Cofactor biosynthesis. Proteins placed by automatic annotation (unreviewed entries).

Member: tRNA uracil 4-sulfurtransferase (EC 2.8.1.4). Genes: thiI (BCF59_0433, A0A4R7UEX7)
  [ThiI sulfur-carrier protein]-S-sulfanyl-L-cysteine + a uridine in tRNA + 2 reduced [2Fe-2S]-[ferredoxin] + ATP + H(+) = [ThiI sulfur-carrier protein]-L-cysteine + a 4-thiouridine in tRNA + 2 oxidized [2Fe-2S]-[ferredoxin] + AMP + diphosphate [RHEA:24176]
  [ThiS sulfur-carrier protein]-C-terminal Gly-Gly-AMP + S-sulfanyl-L-cysteinyl-[cysteine desulfurase] + AH2 = [ThiS sulfur-carrier protein]-C-terminal-Gly-aminoethanethioate + L-cysteinyl-[cysteine desulfurase] + A + AMP + 2 H(+) [RHEA:43340]
